# Ubiquinone Biosynthesis (SMP0087388, PW088407)

Organism: Drosophila melanogaster
Category: Metabolite Pathway / Metabolic
Propagated by homology from SMP0000065

## Summary
Ubiquinone is also known as coenzyme Q10. It is a 1,4-benzoquinone, where Q refers to the quinone chemical group, and 10 refers to the isoprenyl chemical subunits. Ubiquinone is a carrier of hydrogen atoms (protons plus electrons) and functions as an ubiquitous coenzyme in redox reactions, where it is first reduced to the enzyme-bound intermediate radical semiquinone and in a second reduction to ubiquinol (Dihydroquinone; CoQH2). Ubiquinone is not tightly bound or covalently linked to any known protein complex but is very mobile. In eukaryotes ubiquinones were found in the inner mito-chondrial membrane and in other membranes such as the endoplasmic reticulum, Golgi vesicles, lysosomes and peroxisomes. The benzoquinone portion of Coenzyme Q10 is synthesized from tyrosine, whereas the isoprene sidechain is synthesized from acetyl-CoA through the mevalonate pathway. The mevalonate pathway is also used for the first steps of cholesterol biosynthesis. The enzyme para-hydroxybenzoate polyprenyltransferase catalyzes the condensation of p-hydroxybenzoate with polyprenyl diphosphate to generate ubiquinone.

## Reactions
1. 4-Hydroxybenzoic acid + All-trans-hexaprenyl diphosphate => Pyrophosphate + 3-Hexaprenyl-4-hydroxybenzoic acid; enzyme: 4-hydroxybenzoate polyprenyltransferase, mitochondrial (Coq2); EC 2.5.1.39; in Mitochondrion
2. 3-Hexaprenyl-4-hydroxybenzoic acid => 3-Hexaprenyl-4,5-Dihydroxybenzoic acid; spontaneous; in Mitochondrion
3. S-Adenosylmethionine + 3-Hexaprenyl-4,5-Dihydroxybenzoic acid => 3-Hexaprenyl-4-hydroxy-5-methoxybenzoic acid + S-Adenosylhomocysteine; enzyme: Ubiquinone biosynthesis O-methyltransferase, mitochondrial (Coq3); in Mitochondrion
4. 3-Hexaprenyl-4-hydroxy-5-methoxybenzoic acid => 2-Hexaprenyl-6-methoxyphenol; spontaneous; in Mitochondrion
5. 2-Hexaprenyl-6-methoxyphenol + Oxygen => Water + 2-Hexaprenyl-6-methoxy-1,4-benzoquinone; enzyme: Ubiquinone biosynthesis monooxygenase COQ6, mitochondrial (Coq6); EC 1.14.13.-; in Mitochondrion
6. S-Adenosylmethionine + 2-Hexaprenyl-6-methoxy-1,4-benzoquinone => 2-Hexaprenyl-3-methyl-6-methoxy-1,4 benzoquinone + S-Adenosylhomocysteine; enzyme: 2-methoxy-6-polyprenyl-1,4-benzoquinol methylase, mitochondrial (Coq5); EC 2.1.1.201; in Mitochondrion
7. NADPH + 2-Hexaprenyl-3-methyl-6-methoxy-1,4 benzoquinone + Hydrogen Ion + Oxygen => 2-Hexaprenyl-3-methyl-5-hydroxy-6-methoxy-1,4-benzoquinone + Water + NADP; enzyme: 5-demethoxyubiquinone hydroxylase, mitochondrial (Coq7); in Mitochondrion
8. 2-Hexaprenyl-3-methyl-5-hydroxy-6-methoxy-1,4-benzoquinone + S-Adenosylmethionine => Ubiquinone-6 + S-Adenosylhomocysteine; enzyme: Ubiquinone biosynthesis O-methyltransferase, mitochondrial (Coq3); in Mitochondrion

## Proteins
4-hydroxybenzoate polyprenyltransferase, mitochondrial (Coq2, Q9VHS7); Ubiquinone biosynthesis O-methyltransferase, mitochondrial (Coq3, E1JHN2); Ubiquinone biosynthesis monooxygenase COQ6, mitochondrial (Coq6, Q9VMQ5); 2-methoxy-6-polyprenyl-1,4-benzoquinol methylase, mitochondrial (Coq5, Q8MR39); 5-demethoxyubiquinone hydroxylase, mitochondrial (Coq7, Q9W3W4)

## Metabolites
2-Hexaprenyl-3-methyl-5-hydroxy-6-methoxy-1,4-benzoquinone; 2-Hexaprenyl-3-methyl-6-methoxy-1,4 benzoquinone; 2-Hexaprenyl-6-methoxy-1,4-benzoquinone; 2-Hexaprenyl-6-methoxyphenol; 3-Hexaprenyl-4,5-Dihydroxybenzoic acid; 3-Hexaprenyl-4-hydroxy-5-methoxybenzoic acid; 3-Hexaprenyl-4-hydroxybenzoic acid; 4-Hydroxybenzoic acid; All-trans-hexaprenyl diphosphate; Hydrogen Ion; NADP; NADPH; Oxygen; Pyrophosphate; S-Adenosylhomocysteine; S-Adenosylmethionine; Ubiquinone-6; Water

## References
PMID 10731132, PMID 12537572, PMID 12537569, PMID 12537568